# RNA biosynthesis > transcriptional regulation > AP2/ERF  transcription factor superfamily > transcription factor (AP2)

Organism: Lotus japonicus
Source: MapMan bin assignment (MapMan store resource 543)

Genes assigned to this bin (20):
lotjagi3g1v0415300, lotjagi4g1v0174100_lc, lotjagi2g1v0365100, lotjagi1g1v0498400_lc, lotjagi3g1v0288800_lc, lotjagi6g1v0199500, lotjagi4g1v0092000, lotjagi2g1v0328200_lc, lotjagi1g1v0363400, lotjagi1g1v0694200, lotjagi2g1v0307900_lc, lotjagi3g1v0346300, lotjagi4g1v0102700, lotjagi3g1v0270400, lotjagi1g1v0487800, lotjagi2g1v0256900, lotjagi3g1v0002500, lotjagi1g1v0672200, lotjagi3g1v0303600, lotjagi2g1v0403600

Identifier: 15.5.7.3
Parent bin: RNA biosynthesis > transcriptional regulation > AP2/ERF  transcription factor superfamily
